Organism: Tarenaya hassleriana
Source: MapMan bin assignment (PLAZA 5.0)

Genes assigned to this bin (2):
- THA.LOC104800540
- THA.LOC104826415

MapMan bin: Vesicle trafficking > endocytic trafficking > ESCRT-mediated sorting > VPS4-VTA1 ESCRT-disassembly complex > ATPase component VPS4/SKD1
Identifier: 22.4.1.4.1
Parent bin: Vesicle trafficking > endocytic trafficking > ESCRT-mediated sorting > VPS4-VTA1 ESCRT-disassembly complex
